Galactose metabolism in Caldibacillus thermoamylovorans

Class: Carbohydrate metabolism. Proteins placed by automatic annotation (unreviewed entries).

Member: galactokinase (EC 2.7.1.6). Genes: galK (BT1A1_0505, A0A090KP16)
  alpha-D-galactose + ATP = alpha-D-galactose 1-phosphate + ADP + H(+) [RHEA:13553]
Member: UDP-glucose--hexose-1-phosphate uridylyltransferase (EC 2.7.7.12). Genes: galT (BT1A1_0507, A0A090IQR4)
  alpha-D-galactose 1-phosphate + UDP-alpha-D-glucose = alpha-D-glucose 1-phosphate + UDP-alpha-D-galactose [RHEA:13989]
Member: UDP-glucose 4-epimerase (EC 5.1.3.2). Genes: galE (BT1A1_0506, A0A090IXY3)
  UDP-alpha-D-glucose = UDP-alpha-D-galactose [RHEA:22168]
